MapMan bin: Photosynthesis > calvin cycle > ribulose-1,5-bisphosphat carboxylase/oxygenase (RuBisCo) activity > RuBisCo regulation
Species: Solanum lycopersicum
Database: MapMan bin assignment (PLAZA 5.0)
Identifier: 1.2.1.3
Parent bin: Photosynthesis > calvin cycle > ribulose-1,5-bisphosphat carboxylase/oxygenase (RuBisCo) activity
Child terms with annotated genes: Photosynthesis > calvin cycle > ribulose-1,5-bisphosphat carboxylase/oxygenase (RuBisCo) activity > RuBisCo regulation > lysine N-methyltransferase (RbcMT) (2); Photosynthesis > calvin cycle > ribulose-1,5-bisphosphat carboxylase/oxygenase (RuBisCo) activity > RuBisCo regulation > ATP-dependent activase (RCA) (2); Photosynthesis > calvin cycle > ribulose-1,5-bisphosphat carboxylase/oxygenase (RuBisCo) activity > RuBisCo regulation > xylulose-1,5-bisphosphate phosphatase (CbbY) (1); Photosynthesis > calvin cycle > ribulose-1,5-bisphosphat carboxylase/oxygenase (RuBisCo) activity > RuBisCo regulation > carboxy-D-arabinitol-1-phosphatase (CA1PP) (1); Photosynthesis > calvin cycle > ribulose-1,5-bisphosphat carboxylase/oxygenase (RuBisCo) activity > RuBisCo regulation > rbcL-mRNA stability factor (MRL1) (1)

Photosynthesis > calvin cycle > ribulose-1,5-bisphosphat carboxylase/oxygenase (RuBisCo) activity > RuBisCo regulation > lysine N-methyltransferase (RbcMT) (2):
- LOC101259632 (ribulose-1,5 bisphosphate carboxylase/oxygenase large subunit N-methyltransferase, chloroplastic)
- Solyc05g013150.4

Photosynthesis > calvin cycle > ribulose-1,5-bisphosphat carboxylase/oxygenase (RuBisCo) activity > RuBisCo regulation > ATP-dependent activase (RCA) (2):
LOC101249777, LOC101250725

Photosynthesis > calvin cycle > ribulose-1,5-bisphosphat carboxylase/oxygenase (RuBisCo) activity > RuBisCo regulation > xylulose-1,5-bisphosphate phosphatase (CbbY) (1):
LOC101257160

Photosynthesis > calvin cycle > ribulose-1,5-bisphosphat carboxylase/oxygenase (RuBisCo) activity > RuBisCo regulation > carboxy-D-arabinitol-1-phosphatase (CA1PP) (1):
- LOC101247926 (probable 2-carboxy-D-arabinitol-1-phosphatase)

Photosynthesis > calvin cycle > ribulose-1,5-bisphosphat carboxylase/oxygenase (RuBisCo) activity > RuBisCo regulation > rbcL-mRNA stability factor (MRL1) (1):
- Solyc01g111020.3
